Organism: Chenopodium quinoa
Source: MapMan bin assignment (MapMan store resource 546)

Genes assigned to this bin (2):
- aur62034289-ra
- aur62029383-ra

MapMan bin: Nutrient uptake > nitrogen assimilation > nitrate assimilation > nitrite reductase
Identifier: 25.1.3.2
Parent bin: Nutrient uptake > nitrogen assimilation > nitrate assimilation
